# Sphingolipid metabolism - Streptomyces platensis
KEGG pathway spla00600
Organism: Streptomyces platensis (Prokaryotes > Bacteria > Actinomycetota > Streptomyces)
Derived from the reference map by orthology, which does not show that the pathway is active here.
Only part of this genome's gene assignments is listed here.
Class: Metabolism > Lipid metabolism

[Reactions]
  Digalactosylceramide => Galactosylceramide. Digalactosylceramide + H2O <=> Galactosylceramide + D-Galactose (R04019, EC 3.2.1.22). Catalysed by alpha-galactosidase: CP981_05250, CP981_05960, CP981_29825, CP981_32775.
  Lactosylceramide => Glucosylceramide. Lactosylceramide + H2O <=> Glucosylceramide + D-Galactose (R03355, EC 3.2.1.23). Catalysed by beta-galactosidase: CP981_33155.
  Gangliotriaosylceramide-II3 sulfate => Lactosylceramide sulfate. Gangliotriaosylceramide-II3 sulfate + H2O <=> Lactosylceramide sulfate + N-Acetyl-D-galactosamine (R12963, EC 3.2.1.52). Catalysed by hexosaminidase: CP981_14285, CP981_14955, CP981_24255.
  GM4 => Galactosylceramide. Galactosylceramide + N-Acetylneuraminate <=> GM4 + H2O (R04018, EC 3.2.1.18). Catalysed by sialidase-1: CP981_31935.
  Globoside => alpha-D-Galactosyl-(1->4)-beta-D-galactosyl-(1->4)-beta-D-glucosyl-(1<->1)-ceramide. alpha-D-Galactosyl-(1->4)-beta-D-galactosyl-(1->4)-beta-D-glucosyl-(1<->1)-ceramide + N-Acetyl-D-galactosamine <=> Globoside + H2O (R04184, EC 3.2.1.52). Catalysed by hexosaminidase: CP981_14285, CP981_14955, CP981_24255.
  alpha-D-Galactosyl-(1->4)-beta-D-galactosyl-(1->4)-beta-D-glucosyl-(1<->1)-ceramide => Lactosylceramide. alpha-D-Galactosyl-(1->4)-beta-D-galactosyl-(1->4)-beta-D-glucosyl-(1<->1)-ceramide + H2O <=> D-Galactose + Lactosylceramide (R03618, EC 3.2.1.22). Catalysed by alpha-galactosidase: CP981_05250, CP981_05960, CP981_29825, CP981_32775.
  N-Acetyl-D-galactosaminyl-(N-acetylneuraminyl)-D-galactosyl-D-glucosylceramide => GM3. N-Acetyl-D-galactosaminyl-(N-acetylneuraminyl)-D-galactosyl-D-glucosylceramide + H2O <=> GM3 + N-Acetyl-D-galactosamine (R04586, EC 3.2.1.52). Catalysed by hexosaminidase: CP981_14285, CP981_14955, CP981_24255.
  GM3 => Lactosylceramide. Lactosylceramide + N-Acetylneuraminate <=> GM3 + H2O (R03491, EC 3.2.1.18). Catalysed by sialidase-1: CP981_31935.
  GA2 => Lactosylceramide. GA2 + H2O <=> Lactosylceramide + N-Acetyl-D-galactosamine (R03492, EC 3.2.1.52). Catalysed by hexosaminidase: CP981_14285, CP981_14955, CP981_24255.
